A KEGG organism pathway
Organism: Pseudodesulfovibrio thermohalotolerans (Prokaryotes > Bacteria > Thermodesulfobacteriota > Pseudodesulfovibrio)
Projected from a reference pathway through KEGG orthologs, so not all of it need apply to this organism.
Only part of this genome's gene assignments is listed here.

## Reaction sequence 1
1) 5-(2-Hydroxyethyl)-4-methylthiazole => 4-Methyl-5-(2-phosphooxyethyl)thiazole. ATP + 5-(2-Hydroxyethyl)-4-methylthiazole <=> ADP + 4-Methyl-5-(2-phosphooxyethyl)thiazole (R04448, EC 2.7.1.50). Catalysed by hydroxyethylthiazole kinase: thiM (LF599_10300).
2) New starting compound: 4-Amino-5-hydroxymethyl-2-methylpyrimidine => 4-Amino-2-methyl-5-(phosphooxymethyl)pyrimidine. ATP + 4-Amino-5-hydroxymethyl-2-methylpyrimidine <=> ADP + 4-Amino-2-methyl-5-(phosphooxymethyl)pyrimidine (R03471, EC 2.7.1.49). Catalysed by hydroxymethylpyrimidine kinase / phosphomethylpyrimidine kinase / thiamine-phosphate diphosphorylase: thiD (LF599_07845).
3) 4-Amino-2-methyl-5-(phosphooxymethyl)pyrimidine => 4-Amino-5-hydroxymethyl-2-methylpyrimidine diphosphate. ATP + 4-Amino-2-methyl-5-(phosphooxymethyl)pyrimidine <=> ADP + 4-Amino-5-hydroxymethyl-2-methylpyrimidine diphosphate (R04509, EC 2.7.4.7). Catalysed by hydroxymethylpyrimidine kinase / phosphomethylpyrimidine kinase / thiamine-phosphate diphosphorylase: thiD.
4) 4-Amino-5-hydroxymethyl-2-methylpyrimidine diphosphate + 4-Methyl-5-(2-phosphooxyethyl)thiazole => Thiamin monophosphate. 4-Amino-5-hydroxymethyl-2-methylpyrimidine diphosphate + 4-Methyl-5-(2-phosphooxyethyl)thiazole <=> Diphosphate + Thiamin monophosphate (R03223, EC 2.5.1.3). Catalysed by thiamine-phosphate pyrophosphorylase: thiE (LF599_10305), thiE (LF599_11510); hydroxymethylpyrimidine kinase / phosphomethylpyrimidine kinase / thiamine-phosphate diphosphorylase: thiD.

## Reaction sequence 2 (genes listed for only part of it)
1) Sulfur-carrier protein => Adenylyl-[sulfur-carrier protein]. Sulfur-carrier protein + ATP <=> Adenylyl-[sulfur-carrier protein] + Diphosphate (R07459, EC 2.7.7.73). Catalysed by sulfur carrier protein ThiS adenylyltransferase: LF599_10675, thiF (LF599_11515).
2) Adenylyl-[sulfur-carrier protein] => Thiocarboxy-[sulfur-carrier protein]. Reaction R07461.
3) New starting compound: L-Tyrosine => Iminoglycine. L-Tyrosine + S-Adenosyl-L-methionine + Reduced acceptor <=> Iminoglycine + 4-Cresol + 5'-Deoxyadenosine + L-Methionine + Acceptor (R10246, EC 4.1.99.19). Catalysed by 2-iminoacetate synthase: hydG (LF599_02800), thiH (LF599_11520).
4) 1-Deoxy-D-xylulose 5-phosphate + Iminoglycine + Thiocarboxy-[sulfur-carrier protein] => 2-[(2R,5Z)-2-Carboxy-4-methylthiazol-5(2H)-ylidene]ethyl phosphate. 1-Deoxy-D-xylulose 5-phosphate + Iminoglycine + Thiocarboxy-[sulfur-carrier protein] <=> 2-[(2R,5Z)-2-Carboxy-4-methylthiazol-5(2H)-ylidene]ethyl phosphate + Sulfur-carrier protein + 2 H2O (R10247, EC 2.8.1.10). Catalysed by thiazole synthase: LF599_11525.
5) 2-[(2R,5Z)-2-Carboxy-4-methylthiazol-5(2H)-ylidene]ethyl phosphate => 2-(2-Carboxy-4-methylthiazol-5-yl)ethyl phosphate. Reaction R09977.
6) New starting compound: Aminoimidazole ribotide => 4-Amino-2-methyl-5-(phosphooxymethyl)pyrimidine. Aminoimidazole ribotide + S-Adenosyl-L-methionine <=> 4-Amino-2-methyl-5-(phosphooxymethyl)pyrimidine + 5'-Deoxyadenosine + L-Methionine + Formate + CO (R03472, EC 4.1.99.17). Catalysed by phosphomethylpyrimidine synthase: thiC (LF599_11505).
7) 4-Amino-2-methyl-5-(phosphooxymethyl)pyrimidine => 4-Amino-5-hydroxymethyl-2-methylpyrimidine diphosphate. Reaction R04509 (thiD), as in step 3 of reaction sequence 1.
8) 4-Amino-5-hydroxymethyl-2-methylpyrimidine diphosphate + 2-(2-Carboxy-4-methylthiazol-5-yl)ethyl phosphate => Thiamin monophosphate. 4-Amino-5-hydroxymethyl-2-methylpyrimidine diphosphate + 2-(2-Carboxy-4-methylthiazol-5-yl)ethyl phosphate <=> Thiamin monophosphate + Diphosphate + CO2 (R10712, EC 2.5.1.3). Catalysed by thiamine-phosphate pyrophosphorylase: thiE; hydroxymethylpyrimidine kinase / phosphomethylpyrimidine kinase / thiamine-phosphate diphosphorylase: thiD.
9) Thiamin monophosphate => Thiamin diphosphate. ATP + Thiamin monophosphate <=> ADP + Thiamin diphosphate (R00617, EC 2.7.4.16). Catalysed by thiamine-monophosphate kinase: thiL (LF599_08270).

## Further reactions
Thiamin monophosphate => Thiamine. Thiamin monophosphate + H2O <=> Thiamine + Orthophosphate (R02135, EC 3.1.3.1). Catalysed by alkaline phosphatase: LF599_14940.
Thiamin diphosphate => Thiamin triphosphate. Thiamin diphosphate + ADP <=> Thiamin triphosphate + AMP (R11319, EC 2.7.4.3). Catalysed by adenylate kinase: LF599_09575.
D-Glyceraldehyde 3-phosphate + Pyruvate => 1-Deoxy-D-xylulose 5-phosphate. Pyruvate + D-Glyceraldehyde 3-phosphate <=> 1-Deoxy-D-xylulose 5-phosphate + CO2 (R05636, EC 2.2.1.7). Catalysed by 1-deoxy-D-xylulose-5-phosphate synthase: dxs (LF599_03545).
[Enzyme]-cysteine + L-Cysteine => [Enzyme]-S-sulfanylcysteine. [Enzyme]-cysteine + L-Cysteine <=> [Enzyme]-S-sulfanylcysteine + L-Alanine (R07460, EC 2.8.1.7). Catalysed by cysteine desulfurase: nifS (LF599_08590).

The pathway described above: Thiamine metabolism - Pseudodesulfovibrio thermohalotolerans
KEGG pathway pthe00730
Class: Metabolism > Metabolism of cofactors and vitamins

## Modules complete in this genome
Thiamine salvage pathway, HMP/HET => TMP (M00899)
